MapMan bin: Cell cycle organisation > DNA replication > preinitiation > MCM replicative DNA helicase complex > component MCM4
Species: Miscanthus sinensis
Database: MapMan bin assignment (PLAZA 5.0)
Identifier: 13.2.1.2.3
Parent bin: Cell cycle organisation > DNA replication > preinitiation > MCM replicative DNA helicase complex

Genes assigned to this bin (2):
- Misin05G164300
- Misin06G157600
